MapMan bin: RNA processing > organelle machinery > pre-mRNA splicing > mitochondrial RNA splicing > splicing factor (MTL1)
Species: Lolium perenne
Database: MapMan bin assignment (PLAZA 5.0)
Identifier: 16.11.4.2.5
Parent bin: RNA processing > organelle machinery > pre-mRNA splicing > mitochondrial RNA splicing

Genes assigned to this bin (1):
- V3.Lp_chr3_0G16986
